One subsystem of EMBL GEMs Desulfovibrio alaskensis G20, a genome-scale metabolic model of Desulfovibrio alaskensis G20: 43 reactions and 26 genes.
The model file names no subsystems; reactions are grouped by the subsystem or pathway that their identifiers have in BiGG, VMH, KEGG or MetaCyc, so a group may be only a fragment of its pathway.

- D-Arabinose 5-phosphate + H2O + Phosphoenolpyruvate => 3-Deoxy-D-manno-octulosonate 8-phosphate + Phosphate in the cytosol. 3-deoxy -D-manno-octulosonic -acid 8-phosphate synthase (EC 2.5.1.55), encoded by WP_011367693.1.
- H2O + 3-Deoxy-D-manno-octulosonate 8-phosphate => 3-Deoxy-D-manno-2-octulosonate + Phosphate in the cytosol. 3-deoxy-manno-octulosonate-8-phosphatase (EC 3.1.3.45), encoded by WP_011367694.1.
- CTP + 3-Deoxy-D-manno-2-octulosonate => CMP-3-deoxy-D-manno-octulosonate + Diphosphate in the cytosol. 3-deoxy-manno-octulosonate cytidylyltransferase (EC 2.7.7.38), encoded by WP_011369316.1 or WP_011369343.1.
- CMP-3-deoxy-D-manno-octulosonate + 2,3,2'3'-Tetrakis(beta-hydroxymyristoyl)-D-glucosaminyl-1,6-beta-D-glucosamine 1,4'-bisphosphate => CMP + H+ + KDO-lipid IV(A) in the cytosol. 3-deoxy-D-manno-octulosonic acid transferase (EC 2.4.99.12), encoded by WP_011366506.1.
- CMP-3-deoxy-D-manno-octulosonate + KDO-lipid IV(A) => CMP + H+ + KDO(2)-lipid IV(A) in the cytosol. 3-deoxy-D-manno-octulosonic acid transferase (EC 2.4.99.13), encoded by WP_011366506.1.
- Dodecanoyl-ACP (n-C12:0ACP) + KDO(2)-lipid IV(A) => Acyl carrier protein + KDO(2)-lipid IV(A) with laurate in the cytosol. Endotoxin Synthesis (lauroyl transferase) (EC 2.3.1.241), encoded by WP_011367874.1.
- (R)-3-Hydroxytetradecanoyl-[acyl-carrier protein] + UDP-N-acetyl-D-glucosamine <=> Acyl carrier protein + UDP-3-O-(3-hydroxytetradecanoyl)-N-acetylglucosamine in the cytosol. UDP-N-acetylglucosamine acyltransferase (EC 2.3.1.129), encoded by WP_011367349.1 or (WP_011367349.1 and WP_011368296.1).
- (R)-3-Hydroxytetradecanoyl-[acyl-carrier protein] + UDP-2-N-acetylglucose-2,3-diamine <=> Acyl carrier protein + H+ + UDP-3-N-(3-hydroxytetradecanoyl)-2-N-acetylglucosediamine in the cytosol. UDP-2-N-acetylglucose-2,3-diamine acyltransferase, encoded by WP_011367349.1.
- H2O + UDP-3-N-(3-hydroxytetradecanoyl)-2-N-acetylglucosediamine => Acetate + UDP-3-N-(3-hydroxytetradecanoyl)-glucose-2,3-diamine in the cytosol. UDP-3-N-2-N-acetylglucosediamine deacetylase, no gene assigned.
- (R)-3-Hydroxytetradecanoyl-[acyl-carrier protein] + UDP-3-N-(3-hydroxytetradecanoyl)-glucose-2,3-diamine => Acyl carrier protein + H+ + UDP-2,3-bis(3-hydroxytetradecanoyl)glucosediamine in the cytosol. UDP-3-N-(3-hydroxymyristoyl)glucosediamine 2-N-acyltransferase, encoded by WP_041277132.1.
- 2,3-Bis(3-hydroxytetradecanoyl)-beta-D-glucosediamine 1-phosphate + UDP-2,3-bis(3-hydroxytetradecanoyl)glucosediamine => H+ + UDP + Lipid A Disaccharide (glucosediaminyl) in the cytosol. Lipid A disaccaride synthase (glucosediaminyl), encoded by WP_011368079.1.
- ATP + Lipid A Disaccharide (glucosediaminyl) => ADP + H+ + 2,3,2'3'-Tetrakis(beta-hydroxymyristoyl)-D-glucosaminyl-1,6-beta-D-glucosediaminyl 1,4'-bisphosphate in the cytosol. Tetraacyldisaccharide 4'kinase (glucosediaminyl), encoded by WP_011368436.1.
- CMP-3-deoxy-D-manno-octulosonate + 2,3,2'3'-Tetrakis(beta-hydroxymyristoyl)-D-glucosaminyl-1,6-beta-D-glucosediaminyl 1,4'-bisphosphate => CMP + H+ + KDO-lipid IV(A) (glucosediaminyl) in the cytosol. 3-deoxy-D-manno-octulosonic acid transferase (glucosediaminyl), encoded by WP_011366506.1.
- CMP-3-deoxy-D-manno-octulosonate + KDO-lipid IV(A) (glucosediaminyl) => CMP + H+ + KDO(2)-lipid IV(A) (glucosediaminyl) in the cytosol. 3-deoxy-D-manno-octulosonic acid transferase (glucosediaminyl), encoded by WP_011366506.1.
- Dodecanoyl-ACP (n-C12:0ACP) + KDO(2)-lipid IV(A) (glucosediaminyl) => Acyl carrier protein + KDO(2)-lipid IV(A) with laurate (glucosediaminyl) in the cytosol. Endotoxin Synthesis (lauroyl transferase) (glucosediaminyl), encoded by WP_011367874.1.
- Myristoyl-ACP (n-C14:0ACP) + KDO(2)-lipid IV(A) with laurate (glucosediaminyl) => Acyl carrier protein + KDO(2)-lipid (A) (glucosediaminyl) in the cytosol. Endotoxin Synthesis (myristoyl transferase) (glucosediaminyl), no gene assigned.
- ADP-L-glycero-D-manno-heptose + KDO(2)-lipid (A) (glucosediaminyl) => ADP + H+ + Heptosyl-kdo2-lipidA (glucosediaminyl) in the cytosol. Heptosyltransferase I (LPS core synthesis) (glucosediaminyl), no gene assigned.
- ADP-L-glycero-D-manno-heptose + Heptosyl-kdo2-lipidA (glucosediaminyl) => ADP + H+ + Heptosyl-heptosyl-kdo2-lipidA (glucosediaminyl) in the cytosol. Heptosyltransferase II (LPS core synthesis) (glucosediaminyl), encoded by WP_011367447.1.
- UDPglucose + Heptosyl-heptosyl-kdo2-lipidA (glucosediaminyl) => H+ + UDP + Glucosyl-heptosyl-heptosyl-kdo2-lipidA (glucosediamine) in the cytosol. Glucosyltransferase (LPS core synthesis) (glucosediamine) (glucosyl-(1->4Hep1)-heptosyl-(1->3)-heptosyl-(1->5)-kdo2-lipidA), encoded by WP_011367157.1.
- ADP-L-glycero-D-manno-heptose + Glucosyl-heptosyl-heptosyl-kdo2-lipidA (glucosediamine) => ADP + H+ + Heptosyl-glucosyl-heptosyl-heptosyl-kdo2-lipidA (glucosediamine) in the cytosol. Heptosyltransferase (LPS core synthesis) (glucosediamine) (heptosyl-(1->3Hep2)-glucosyl-(1->4Hep1)-heptosyl-(1->3)-heptosyl-(1->5)-kdo2-lipidA), no gene assigned.
- ATP [cytosol] + H2O [cytosol] + Heptosyl-glucosyl-heptosyl-heptosyl-kdo2-lipidA (glucosediamine) [cytosol] => ADP [cytosol] + H+ [cytosol] + Phosphate [cytosol] + Heptosyl-glucosyl-heptosyl-heptosyl-kdo2-lipidA (glucosediamine) [periplasm]. Geobacter metallireucens modelified lipid A transport via ABC system (periplasm), encoded by WP_011367872.1.
- Undecaprenyl phosphate-4-amino-4-deoxy-L-arabinose + Heptosyl-glucosyl-heptosyl-heptosyl-kdo2-lipidA (glucosediamine) => Undecaprenyl phosphate + 4-Amino-4-deoxy-L-arabinose modified core oligosaccharide lipid A (G. metallireducens, variant 2) in the periplasm. 4-amino-4-deoxy-L-arabinotransferase (LPS lipid A modification, periplasmic face of membrane)), no gene assigned.
- ATP [cytosol] + H2O [cytosol] + 4-Amino-4-deoxy-L-arabinose modified core oligosaccharide lipid A (G. metallireducens, variant 2) [periplasm] => ADP [cytosol] + H+ [cytosol] + Phosphate [cytosol] + 4-Amino-4-deoxy-L-arabinose modified core oligosaccharide lipid A (G. metallireducens, variant 2) [extracellular space]. G. metallireducens core lipid A transport via ABC system (periplasm to extracellular), no gene assigned.
- Undecaprenyl phosphate [periplasm] => Undecaprenyl phosphate [cytosol]. Undecaprenyl phosphate transport (cytoplasm to periplasm), no gene assigned.
- H2O + UDP-2,3-bis(3-hydroxytetradecanoyl)glucosediamine => 2 H+ + UMP + 2,3-Bis(3-hydroxytetradecanoyl)-beta-D-glucosediamine 1-phosphate in the cytosol. UDP-N-2,N-3-di-(3-hydroxyacyl)glucosediamine pyrophosphatase, no gene assigned.
- H2O + UDP-3-O-(3-hydroxytetradecanoyl)-N-acetylglucosamine => Acetate + UDP-3-O-(3-hydroxytetradecanoyl)-D-glucosamine in the cytosol. UDP-3-O-acetylglucosamine deacetylase (EC 3.5.1.108), encoded by WP_011368755.1.
- (R)-3-Hydroxytetradecanoyl-[acyl-carrier protein] + UDP-3-O-(3-hydroxytetradecanoyl)-D-glucosamine => Acyl carrier protein + H+ + UDP-2,3-bis(3-hydroxytetradecanoyl)glucosamine in the cytosol. UDP-3-O-(3-hydroxymyristoyl)glucosamine acyltransferase (EC 2.3.1.191), encoded by WP_041277132.1.
- 2,3-Bis(3-hydroxytetradecanoyl)-beta-D-glucosaminyl 1-phosphate + UDP-2,3-bis(3-hydroxytetradecanoyl)glucosamine => H+ + Lipid A Disaccharide + UDP in the cytosol. Lipid A disaccaride synthase (EC 2.4.1.182), encoded by WP_011368079.1.
- ATP + Lipid A Disaccharide => ADP + H+ + 2,3,2'3'-Tetrakis(beta-hydroxymyristoyl)-D-glucosaminyl-1,6-beta-D-glucosamine 1,4'-bisphosphate in the cytosol. Tetraacyldisaccharide 4'kinase (EC 2.7.1.130), encoded by WP_011368436.1.
- H2O + UDP-2,3-bis(3-hydroxytetradecanoyl)glucosamine => 2 H+ + 2,3-Bis(3-hydroxytetradecanoyl)-beta-D-glucosaminyl 1-phosphate + UMP in the cytosol. UDP-sugar hydrolase (EC 3.6.1.54), no gene assigned.
- KDO(2)-lipid IV(A) with laurate + Myristoyl-ACP (n-C14:0ACP) => Acyl carrier protein + KDO(2)-lipid (A) in the cytosol. Endotoxin Synthesis (myristoyl transferase) (EC 2.3.1.243), no gene assigned.
- ATP [cytosol] + H2O [cytosol] + KDO(2)-lipid (A) [cytosol] => ADP [cytosol] + H+ [cytosol] + Phosphate [cytosol] + KDO(2)-lipid (A) [periplasm]. Lipid A transport via ABC system (periplasm), encoded by WP_011367872.1 or WP_081428092.1.
- KDO(2)-lipid (A) [periplasm] => KDO(2)-lipid (A) [extracellular space]. Lipid A transport via vector (periplasm to extracellular), no gene assigned.
- Sedoheptulose 7-phosphate => D-Glycero-D-manno-heptose 7-phosphate in the cytosol. Sedoheptulose 7-phosphate isomerase (EC 5.3.1.28), encoded by WP_011368452.1.
- ATP + D-Glycero-D-manno-heptose 7-phosphate => ADP + D-Glycero-D-manno-heptose 1,7-bisphosphate + H+ in the cytosol. D-glycero-D-manno-heptose 7-phosphate kinase, encoded by WP_011366224.1 or WP_011369242.1 or WP_011369278.1.
- D-Glycero-D-manno-heptose 1,7-bisphosphate + H2O => D-Glycero-D-manno-heptose 1-phosphate + Phosphate in the cytosol. D-glycero-D-manno-heptose 1,7-bisphosphate phosphatase, encoded by WP_081428093.1.
- ATP + D-Glycero-D-manno-heptose 1-phosphate + H+ => ADP-D-glycero-D-manno-heptose + Diphosphate in the cytosol. D-glycero-D-manno-hepose 1-phosphate adenyltransferase (EC 2.7.7.70), encoded by WP_011366224.1 or WP_011369242.1 or WP_011369278.1.
- ADP-D-glycero-D-manno-heptose => ADP-L-glycero-D-manno-heptose in the cytosol. ADP-D-glycero-D-manno-heptose epimerase (EC 5.1.3.20), encoded by WP_011368675.1 or WP_011369164.1.
- NAD+ + UDP-N-acetyl-D-glucosamine <=> H+ + NADH + UDP-2-acetamido-2-deoxy-alpha-D-ribo-hexopyranos-3-ulose in the cytosol. UDP-N-acetylglucosamine 3-dehydrogenase, NAD-dependent, no gene assigned.
- L-Glutamate + UDP-2-acetamido-2-deoxy-alpha-D-ribo-hexopyranos-3-ulose <=> 2-Oxoglutarate + UDP-2-N-acetylglucose-2,3-diamine in the cytosol. UDP-2-acetamido-2-deoxy-alpha-D-ribo-hexopyranos-3-ulose 3-aminotransferase, encoded by WP_011366500.1.
- L-Glutamate + UDP-4-keto-pyranose <=> 2-Oxoglutarate + Uridine 5''-diphospho-{beta}-4-deoxy-4-amino-L-arabinose in the cytosol. UDP-4''-ketopentose:UDP-4-amino-4-deoxy-L-arabinose aminotransferase (EC 2.6.1.87), encoded by WP_011366500.1 or WP_011367158.1 or WP_011369360.1.
- NAD+ + UDP-D-glucuronate => CO2 + NADH + UDP-4-keto-pyranose in the cytosol. UDP-glucuronate C-4'' decarboxylase (EC 1.1.1.305), no gene assigned.
- Undecaprenyl phosphate-4-amino-4-deoxy-L-arabinose [cytosol] => Undecaprenyl phosphate-4-amino-4-deoxy-L-arabinose [periplasm]. Transport (cytoplasm to periplasm), no gene assigned.

Genes: WP_011368675.1, WP_011369164.1, WP_011367874.1, WP_011367157.1, WP_011367872.1, WP_011366224.1, WP_011369242.1, WP_011369278.1, WP_081428093.1, WP_011367447.1, WP_011369316.1, WP_011369343.1, WP_011367694.1, WP_011367693.1, WP_081428092.1, WP_011368079.1, WP_011366506.1, WP_011368452.1, WP_011368436.1, WP_041277132.1, WP_011366500.1, WP_011367349.1, WP_011368296.1, WP_011367158.1, WP_011369360.1, WP_011368755.1

Subsystem: Lipopolysaccharide Biosynthesis / Recycling